Organism: Desulfatibacillum aliphaticivorans. Proteins placed by automatic annotation (unreviewed entries).

Sub-pathway: NAD(+) from deamido-NAD(+) (L-Gln route)
Step 1 of 1: NAD(+) synthase (glutamine-hydrolyzing) (EC 6.3.5.1). Genes: nadE (Dalk_4950, B8FDJ1), nadE (Dalk_2633, B8FIT5)
  deamido-NAD(+) + L-glutamine + ATP + H2O = L-glutamate + AMP + diphosphate + NAD(+) + H(+) [RHEA:24384]

Sub-pathway: iminoaspartate from L-aspartate (oxidase route)
Step 1 of 1: L-aspartate oxidase (EC 1.4.3.16). Genes: Dalk_4332 (B8FMH4)
  L-aspartate + O2 = iminosuccinate + H2O2 [RHEA:25876]

Sub-pathway: nicotinate D-ribonucleotide from nicotinate
Step 1 of 1: nicotinate phosphoribosyltransferase (EC 6.3.4.21). Genes: Dalk_4951 (B8FDJ2), Dalk_3607 (B8FGR5)
  5-phospho-alpha-D-ribose 1-diphosphate + nicotinate + ATP + H2O = nicotinate beta-D-ribonucleotide + ADP + phosphate + diphosphate [RHEA:36163]

Sub-pathway: nicotinate D-ribonucleotide from quinolinate
Step 1 of 1: nicotinate-nucleotide diphosphorylase (carboxylating) (EC 2.4.2.19). Genes: Dalk_0496 (B8FHB5)
  nicotinate beta-D-ribonucleotide + CO2 + diphosphate = quinolinate + 5-phospho-alpha-D-ribose 1-diphosphate + 2 H(+) [RHEA:12733]

Not placed at a step:
Other members. Genes: Dalk_3894 (B8FCG2)

Pathway: NAD(+) biosynthesis (cofactor biosynthesis) in Desulfatibacillum aliphaticivorans.
